EMBL GEMs Dactylosporangium aurantiacum NRRL B 8018: Folate Metabolism
Organism: Dactylosporangium aurantiacum NRRL B 8018
12 reactions and 11 genes.
The model file names no subsystems; reactions are grouped by the subsystem or pathway that their identifiers have in BiGG, VMH, KEGG or MetaCyc, so a group may be only a fragment of its pathway.

- Glycolaldehyde + H2O + NAD+ => Glycolate + 2 H+ + NADH in the cytosol. Glycolaldehyde dehydrogenase (EC 1.2.1.21), encoded by WP_033358342.1 or WP_033361979.1.
- Glycine + NAD+ + 5,6,7,8-Tetrahydrofolate => CO2 + 5,10-Methylenetetrahydrofolate + NADH + Ammonium in the cytosol. Glycine Cleavage System (EC 2.1.2.10), encoded by WP_033358821.1.
- 5,10-Methylenetetrahydrofolate + NADP+ <=> 5,10-Methenyltetrahydrofolate + NADPH in the cytosol. Methylenetetrahydrofolate dehydrogenase (NADP) (EC 1.5.1.5), encoded by WP_033357597.1.
- H2O + 5,10-Methenyltetrahydrofolate <=> 10-Formyltetrahydrofolate + H+ in the cytosol. Methenyltetrahydrofolate cyclohydrolase (EC 3.5.4.9), encoded by WP_033357597.1.
- H2O + 5,10-Methenyltetrahydrofolate => 5-Formyltetrahydrofolate + H+ in the cytosol. Tetrahydrofolate aminomethyltransferase (EC 2.1.2.10), encoded by WP_033356738.1.
- 5-Formyltetrahydrofolate + H+ => H2O + 5,10-Methenyltetrahydrofolate in the cytosol. Aminomethyltransferase (EC 2.1.2.10), encoded by WP_033362494.1.
- 5,10-Methylenetetrahydrofolate + NAD+ => 5,10-Methenyltetrahydrofolate + NADH in the cytosol. Methylenetetrahydrofolate dehydrogenase  NAD (EC 1.5.1.15), encoded by WP_033357597.1 or WP_052386091.1.
- 2 H+ + 5,10-Methylenetetrahydrofolate + NADH => 5-Methyltetrahydrofolate + NAD+ in the cytosol. 5,10-methylenetetrahydrofolate reductase (NADH) (EC 1.5.1.20), encoded by WP_033362560.1.
- H+ + 5,10-Methylenetetrahydrofolate + NADH => 5-Methyltetrahydrofolate + NAD+ in the cytosol. 5,10-methylenetetrahydrofolate reductase (NADH) (EC 1.5.1.20), encoded by WP_033362560.1.
- 2 H+ + 5,10-Methylenetetrahydrofolate + NADPH => 5-Methyltetrahydrofolate + NADP+ in the cytosol. 5 10 methylenetetrahydrofolatereductase  NADPH (EC 1.5.1.20), encoded by WP_033362560.1.
- ATP + 2 Amino 4 hydroxy 6 hydroxymethyl 7 8 dihydropteridine => AMP + H+ + 2 Amino 4 hydroxy 6 hydroxymethyl 7 8 dihydropteridine diphosphate in the cytosol. 2-amino-4-hydroxy-6-hydroxymethyldihydropteridine diphosphokinase, encoded by WP_033363521.1.
- 4-Aminobenzoate + 2 Amino 4 hydroxy 6 hydroxymethyl 7 8 dihydropteridine diphosphate => Dihydropteroate + Diphosphate in the cytosol. Dihydropteroate synthase (EC 2.5.1.15), encoded by WP_033362244.1 or WP_081971381.1.

Genes: WP_033362244.1, WP_081971381.1, WP_033362494.1, WP_033358342.1, WP_033361979.1, WP_033358821.1, WP_033363521.1, WP_033357597.1, WP_052386091.1, WP_033362560.1, WP_033356738.1